Organism: Rattus norvegicus (translated from human by orthology)

Regulation collected from pathway and interaction resources:
- A0A8I6GMG5 acts on [this gene product] [Macrophage; PMID 11208115]
- Ltk inhibits [this gene product] [PhosphoSite, SIGNOR; PMID 31227593]
- Tgfbr1 acts on [this gene product] [HPRD, PhosphoPoint; PMID 15761153]

Target: A6HAA1
Identifier: A6HAA1